Alanine and Aspartate Metabolism in Acinetobacter harbinensis HITLi 7
Subsystem of EMBL GEMs Acinetobacter harbinensis HITLi 7, a genome-scale metabolic model of Acinetobacter harbinensis HITLi 7. It holds 9 reactions and 9 genes.
The model file names no subsystems; reactions are grouped by the subsystem or pathway that their identifiers have in BiGG, VMH, KEGG or MetaCyc, so a group may be only a fragment of its pathway.

1. Alanine racemase, EC 5.1.1.1
   L-Alanine <-> D-Alanine  (cytosol)
   Genes: WP_039622597.1 or WP_039623505.1

2. D-Amino acid dehydrogenase, EC 1.4.99.1
   D-Alanine + FAD + H2O -> FADH2 + Ammonium + Pyruvate  (cytosol)
   Genes: WP_039623506.1

3. L-alanine transaminase, EC 2.6.1.2
   2-Oxoglutarate + L-Alanine <-> L-Glutamate + Pyruvate  (cytosol)
   Genes: WP_039621814.1

4. Aspartate transaminase, EC 2.6.1.1
   2-Oxoglutarate + L-Aspartate <-> L-Glutamate + Oxaloacetate  (cytosol)
   Genes: WP_039621752.1 or WP_039621814.1

5. Aspartate semialdehyde dehydrogenase  irreversible, EC 1.2.1.11
   4-Phospho-L-aspartate + H+ + NADPH -> L-Aspartate 4-semialdehyde + NADP+ + Phosphate  (cytosol)
   Genes: WP_039620952.1

6. L-asparaginase, EC 3.5.1.38
   L-Asparagine + H2O -> L-Aspartate + Ammonium  (cytosol)
   Genes: WP_039620948.1

7. L-aspartate oxidase, EC 1.4.3.2
   L-Aspartate + H2O + O2 -> Hydrogen peroxide + Ammonium + Oxaloacetate  (cytosol)
   Genes: WP_039623973.1

8. L-aspartase, EC 4.3.1.1
   L-Aspartate -> Fumarate + Ammonium  (cytosol)
   Genes: WP_039623861.1

9. L-asparaginase, EC 3.5.1.38
   L-Asparagine + H2O -> L-Aspartate + Ammonium  (periplasm)
   Genes: WP_039620948.1

Genes: WP_039622597.1, WP_039623505.1, WP_039621814.1, WP_039620952.1, WP_039620948.1, WP_039623973.1, WP_039623861.1, WP_039621752.1, WP_039623506.1